Glycolate biosynthesis in Vibrio ruber DSM 16370

Class: Organic acid metabolism. Proteins placed by automatic annotation (unreviewed entries).

Sub-pathway: glycolate from 2-phosphoglycolate
Step 1 of 1: phosphoglycolate phosphatase (EC 3.1.3.18). Genes: gph (VR7878_02356, A0A1R4LM65)
  2-phosphoglycolate + H2O = glycolate + phosphate [RHEA:14369]
